Pathway: Novobiocin biosynthesis - Tepidibacter aestuarii
KEGG pathway teb00401
Organism: Tepidibacter aestuarii (Prokaryotes > Bacteria > Clostridia > Tepidibacter)
Genes are placed on KEGG's reference pathway by orthology. The organism may not use every step.
Class: Metabolism > Biosynthesis of other secondary metabolites

## Reactions
L-Tyrosine <=> 3-(4-Hydroxyphenyl)pyruvate. L-Tyrosine + 2-Oxoglutarate <=> 3-(4-Hydroxyphenyl)pyruvate + L-Glutamate (R00734, EC 2.6.1.1, 2.6.1.9). Catalysed by aspartate aminotransferase: T8CH_0079, aspB (T8CH_1831), lysN (T8CH_1885), aspB (T8CH_2669), aspB (T8CH_P0013); histidinol-phosphate aminotransferase: hisC (T8CH_1195), hisC (T8CH_2005), hisC (T8CH_3017).
Prephenate => 3-(4-Hydroxyphenyl)pyruvate. Prephenate + NAD+ <=> 3-(4-Hydroxyphenyl)pyruvate + CO2 + NADH + H+ (R01728, EC 1.3.1.12). Catalysed by prephenate dehydrogenase: T8CH_2013.
